L-histidine biosynthesis in Caloramator australicus RC3

Class: Amino-acid biosynthesis. Proteins placed by automatic annotation (unreviewed entries).

Sub-pathway: L-histidine from 5-phospho-alpha-D-ribose 1-diphosphate
Step 7 of 9: histidinol-phosphate transaminase (EC 2.6.1.9). Genes: hisC (CAAU_1475, I7K7P6)
  L-histidinol phosphate + 2-oxoglutarate = 3-(imidazol-4-yl)-2-oxopropyl phosphate + L-glutamate [RHEA:23744]
Step 8 of 9: histidinol-phosphatase (EC 3.1.3.15). Genes: CAAU_0737 (I7J4P4)
  L-histidinol phosphate + H2O = L-histidinol + phosphate [RHEA:14465]
